A KEGG organism pathway
Organism: Cyanobacterium endosymbiont of Rhopalodia gibberula (Prokaryotes > Bacteria > Cyanobacteriota > unclassified Cyanobacteria)
Projected from a reference pathway through KEGG orthologs, so not all of it need apply to this organism.

[Reaction sequence 1]
1) Oxaloacetate + Acetyl-CoA <=> Citrate. Citrate + CoA <=> Acetyl-CoA + H2O + Oxaloacetate (R00351, EC 2.3.3.1). Catalysed by citrate synthase: gltA (RGRSB_0371).
2) Citrate <=> Isocitrate. Citrate <=> cis-Aconitate + H2O (R01325, EC 4.2.1.3). Catalysed by aconitate hydratase 2 / 2-methylisocitrate dehydratase: acnB (RGRSB_1058). Then: Isocitrate <=> cis-Aconitate + H2O (R01900, EC 4.2.1.3). Catalysed by aconitate hydratase 2 / 2-methylisocitrate dehydratase: acnB. Alternatively: Citrate <=> Isocitrate (R01324, EC 4.2.1.3). Catalysed by aconitate hydratase 2 / 2-methylisocitrate dehydratase: acnB.
3) Isocitrate => 2-Oxoglutarate. Isocitrate + NADP+ <=> Oxalosuccinate + NADPH + H+ (R01899, EC 1.1.1.42). Catalysed by isocitrate dehydrogenase: icd (RGRSB_1273). Then: Oxalosuccinate <=> 2-Oxoglutarate + CO2 (R00268, EC 1.1.1.42). Catalysed by isocitrate dehydrogenase: icd. Alternatively: Isocitrate + NADP+ <=> 2-Oxoglutarate + CO2 + NADPH + H+ (R00267, EC 1.1.1.42). Catalysed by isocitrate dehydrogenase: icd.

[Reaction sequence 2]
1) Pyruvate + Thiamin diphosphate => 2-(alpha-Hydroxyethyl)thiamine diphosphate. Pyruvate + Thiamin diphosphate <=> 2-(alpha-Hydroxyethyl)thiamine diphosphate + CO2 (R00014, EC 1.2.4.1). Catalysed by pyruvate dehydrogenase E1 component subunit alpha: pdhA (RGRSB_0448); pyruvate dehydrogenase E1 component subunit beta: pdhB (RGRSB_1256).
2) 2-(alpha-Hydroxyethyl)thiamine diphosphate + Enzyme N6-(lipoyl)lysine <=> [Dihydrolipoyllysine-residue acetyltransferase] S-acetyldihydrolipoyllysine + Thiamin diphosphate (R03270, EC 1.2.4.1). Catalysed by pyruvate dehydrogenase E1 component subunit alpha: pdhA; pyruvate dehydrogenase E1 component subunit beta: pdhB.
3) [Dihydrolipoyllysine-residue acetyltransferase] S-acetyldihydrolipoyllysine <=> Acetyl-CoA + Enzyme N6-(dihydrolipoyl)lysine. Acetyl-CoA + Enzyme N6-(dihydrolipoyl)lysine <=> CoA + [Dihydrolipoyllysine-residue acetyltransferase] S-acetyldihydrolipoyllysine (R02569, EC 2.3.1.12). Catalysed by pyruvate dehydrogenase E2 component (dihydrolipoyllysine-residue acetyltransferase): pdhC (RGRSB_0429).
  Alternative to steps 1-3: Pyruvate => Acetyl-CoA. Pyruvate + CoA + NAD+ <=> Acetyl-CoA + CO2 + NADH + H+ (R00209, EC 1.2.1.104). Catalysed by pyruvate dehydrogenase E1 component subunit alpha: pdhA; pyruvate dehydrogenase E1 component subunit beta: pdhB; dihydrolipoyl dehydrogenase: lpdA (RGRSB_0376); pyruvate dehydrogenase E2 component (dihydrolipoyllysine-residue acetyltransferase): pdhC.
4) Enzyme N6-(dihydrolipoyl)lysine <=> Enzyme N6-(lipoyl)lysine. Enzyme N6-(dihydrolipoyl)lysine + NAD+ <=> Enzyme N6-(lipoyl)lysine + NADH + H+ (R07618, EC 1.8.1.4). Catalysed by dihydrolipoyl dehydrogenase: lpdA.

[Reaction sequence 3 (genes listed for only part of it)]
1) Acetyl-CoA + Oxaloacetate <=> Citrate. Reaction R00351 (gltA), as in step 1 of reaction sequence 1.
2) Citrate <=> Isocitrate. Reaction R01325 (acnB), as in step 2 of reaction sequence 1. Then: Reaction R01900 (acnB), as in step 2 of reaction sequence 1. Alternatively: Reaction R01324 (acnB), as in step 2 of reaction sequence 1.
3) Isocitrate => 2-Oxoglutarate. Reaction R01899 (icd), as in step 3 of reaction sequence 1. Then: Reaction R00268 (icd), as in step 3 of reaction sequence 1. Alternatively: Reaction R00267 (icd), as in step 3 of reaction sequence 1.
4) 2-Oxoglutarate + Enzyme N6-(lipoyl)lysine => [Dihydrolipoyllysine-residue succinyltransferase] S-succinyldihydrolipoyllysine. Reaction R00621 then R03316 or R01700. No gene is listed for this step.
5) [Dihydrolipoyllysine-residue succinyltransferase] S-succinyldihydrolipoyllysine <=> Succinyl-CoA + Enzyme N6-(dihydrolipoyl)lysine. Reaction R02570. No gene is listed for this step.
6) Enzyme N6-(dihydrolipoyl)lysine <=> Enzyme N6-(lipoyl)lysine. Reaction R07618 (lpdA), as in step 4 of reaction sequence 2.
7) Succinyl-CoA <=> Succinate. ATP + Succinate + CoA <=> ADP + Orthophosphate + Succinyl-CoA (R00405, EC 6.2.1.5). Catalysed by succinyl-CoA synthetase alpha subunit: sucD (RGRSB_0322); succinyl-CoA synthetase beta subunit: sucC (RGRSB_0323).
8) Succinate <=> Fumarate. Reaction R02164. No gene is listed for this step.
9) Fumarate <=> (S)-Malate. (S)-Malate <=> Fumarate + H2O (R01082, EC 4.2.1.2). Catalysed by fumarate hydratase, class II: fumC (RGRSB_1801).
10) (S)-Malate => Oxaloacetate. Reaction R00342 or R00361. No gene is listed for this step.

Name of this pathway: Citrate cycle (TCA cycle) - Cyanobacterium endosymbiont of Rhopalodia gibberula
KEGG pathway cer00020
Class: Metabolism > Carbohydrate metabolism

[Modules complete in this genome]
  Citrate cycle, first carbon oxidation, oxaloacetate => 2-oxoglutarate (M00010)
  Pyruvate oxidation, pyruvate => acetyl-CoA (M00307)
